Carbohydrate-active enzymes of one genome, by CAZy family (locus or protein name [GenBank protein]).
Glycoside Hydrolases (GH) in 9 proteins; GlycosylTransferases (GT) in 30 proteins; Carbohydrate Esterases (CE) in 2 proteins; Carbohydrate-Binding Modules (CBM) in 7 proteins

GH3
  PKHYL_04930 (NagZ) [BBI66302.1]
GH23
  PKHYL_06350 (VII) [BBI66444.1]
  PKHYL_33710 (fragment) [BBI69180.1]
  PKHYL_23890 [BBI68198.1]
GH23+CBM50
  PKHYL_23920 (fragment) [BBI68201.1]
GH24
  PKHYL_10260 [BBI66835.1]
GH103
  PKHYL_29850 [BBI68794.1]
  PKHYL_36910 (MltB) [BBI69500.1]
GHnc
  PKHYL_17760 [BBI67585.1]
GT2
  PKHYL_00250 (fragment) [BBI65834.1]
  PKHYL_00300 (fragment) [BBI65839.1]
GT4
  PKHYL_30340 (fragment) [BBI68843.1]
  PKHYL_22560 (WabH) (fragment) [BBI68065.1]
  PKHYL_22660 (fragment) [BBI68075.1]
  PKHYL_30370 (fragment) [BBI68846.1]
  PKHYL_22690 (fragment) [BBI68078.1]
  PKHYL_30390 (fragment) [BBI68848.1]
  PKHYL_30480 (fragment) [BBI68857.1]
  PKHYL_30350 (fragment) [BBI68844.1]
  PKHYL_22670 (fragment) [BBI68076.1]
  PKHYL_14430 (LpsB) (fragment) [BBI67252.1]
  PKHYL_00270 [BBI65836.1]
  PKHYL_22640 (fragment) [BBI68073.1]
  PKHYL_30470 (fragment) [BBI68856.1]
  PKHYL_22650 (fragment) [BBI68074.1]
  PKHYL_14440 (fragment) [BBI67253.1]
  PKHYL_30330 (fragment) [BBI68842.1]
  PKHYL_22630 (fragment) [BBI68072.1]
GT19
  PKHYL_17450 (LpxB) [BBI67554.1]
GT28
  PKHYL_33530 (MurG) [BBI69162.1]
GT30
  PKHYL_29490 (fragment) [BBI68758.1]
  PKHYL_29500 (fragment) [BBI68759.1]
GT51
  PKHYL_27550 (fragment) [BBI68564.1]
  PKHYL_35760 (fragment) [BBI69385.1]
  PKHYL_09040 (MtgA) [BBI66713.1]
GT73
  PKHYL_22550 [BBI68064.1]
GT119
  PKHYL_17780 (fragment) [BBI67587.1]
  PKHYL_38990 (fragment) [BBI69708.1]
  PKHYL_17770 (fragment) [BBI67586.1]
CE4
  PKHYL_23450 (fragment) [BBI68154.1]
CE11
  PKHYL_33410 (LpxC) [BBI69150.1]
CBM50
  PKHYL_07580 (fragment) [BBI66567.1]
  PKHYL_41060 [BBI69915.1]
  PKHYL_31970 (YgaU) [BBI69006.1]
  PKHYL_23910 [BBI68200.1]
  PKHYL_29870 [BBI68796.1]
CBM50+CBM50+CBM50+CBM50
  PKHYL_23900 [BBI68199.1]

Together, these records describe Psychrobacter sp. KH172YL61.